Pathway: Teichoic acid biosynthesis - Coprobacter fastidiosus
KEGG pathway cfas00552
Organism: Coprobacter fastidiosus (Prokaryotes > Bacteria > Bacteroidota > Coprobacter)
The steps and any description are KEGG's general ones. This genome's genes are matched to them by orthology.
Class: Metabolism > Glycan biosynthesis and metabolism

Teichoic acids (TAs) are a class of cell surface glycopolymers found in the cell wall of Gram-positive bacteria. They are anionic polymers consisting of glycerol phosphate (GroP) or ribitol phosphate (RboP) repeat units linked by phosphodiester bonds. There are two types of teichoic acids: wall teichoic acid (WTA), which is attached to peptidoglycan by a disaccharide linkage unit, and lipoteichoic acid (LTA), which is attached to the plasma membrane by the Glc-DAG anchor. The repat units of both WTA and LTA may further be modified by glycosyl residues and/or D-alanine esters, generating structural variations.

## Reactions
  di-trans,poly-cis-Undecaprenyl diphosphate => di-trans,poly-cis-Undecaprenyl phosphate. di-trans,poly-cis-Undecaprenyl diphosphate + H2O <=> di-trans,poly-cis-Undecaprenyl phosphate + Orthophosphate (R05627, EC 3.6.1.27). Catalysed by undecaprenyl-diphosphatase: Cfast33896_17620; undecaprenyl-diphosphatase: lpxF (Cfast33896_02140).
  Phosphatidylglycerol + Glc2-DAG => GroP-Glc2DAG. Phosphatidylglycerol + Glc2-DAG <=> 1,2-Diacyl-sn-glycerol + GroP-Glc2DAG (R12900, EC 2.7.8.20). Catalysed by lipoteichoic acid synthase: Cfast33896_23390.
  Phosphatidylglycerol + GroP-Glc2DAG => Polyglycerolphosphate lipoteichoic acid. n Phosphatidylglycerol + GroP-Glc2DAG <=> n 1,2-Diacyl-sn-glycerol + Polyglycerolphosphate lipoteichoic acid (R12901). Catalysed by lipoteichoic acid synthase: Cfast33896_23390.
  Phosphatidylglycerol + GroP-Gal-Glc-DAG => Polyglycerolphosphate lipoteichoic acid. n Phosphatidylglycerol + GroP-Gal-Glc-DAG <=> n 1,2-Diacyl-sn-glycerol + Polyglycerolphosphate lipoteichoic acid (R12813). Catalysed by lipoteichoic acid synthase: Cfast33896_23390.
